Cysteine and methionine metabolism - Gossypium arboreum (tree cotton)
KEGG pathway gab00270
Organism: Gossypium arboreum (tree cotton) (Eukaryotes > Plants > Eudicots > Mallow family)
Genes are placed on KEGG's reference pathway by orthology. The organism may not use every step.
Class: Metabolism > Amino acid metabolism

Cysteine and methionine are sulfur-containing amino acids. Cysteine is synthesized from serine through different pathways in different organism groups. In bacteria and plants, cysteine is converted from serine (via acetylserine) by transfer of hydrogen sulfide. In animals, methionine-derived homocysteine is used as sulfur source and its condensation product with serine (cystathionine) is converted to cysteine. Cysteine is metabolized to pyruvate in multiple routes. Methionine is an essential amino acid, which animals cannot synthesize. In bacteria and plants, methionine is synthesized from aspartate. S-Adenosylmethionine (SAM), synthesized from methionine and ATP, is a methyl group donor in many important transfer reactions including DNA methylation for regulation of gene expression. SAM may also be used to regenerate methionine in the methionine salvage pathway.

Methionine salvage pathway (module M00034, complete in this genome):
Step 1: L-Methionine => S-Adenosyl-L-methionine. Orthophosphate + Diphosphate + S-Adenosyl-L-methionine <=> ATP + L-Methionine + H2O (R00177, EC 2.5.1.6). Catalysed by S-adenosylmethionine synthetase: 108479327, 108476119, 108469772, 108474067, 108471143, 108458097, 108458124, 108450559, 108453050.
Step 2: S-Adenosyl-L-methionine => S-Adenosylmethioninamine. S-Adenosyl-L-methionine + H+ <=> S-Adenosylmethioninamine + CO2 (R00178, EC 4.1.1.50). Catalysed by S-adenosylmethionine decarboxylase: 108478760, 108488764, 108469953, 108458373, 108456139, 108464107, 108465128.
Step 3: S-Adenosylmethioninamine => 5'-Methylthioadenosine. S-Adenosylmethioninamine + Putrescine <=> 5'-Methylthioadenosine + Spermidine (R01920, EC 2.5.1.16). Catalysed by spermidine synthase: 108476249, 108479281, 108467433, 108485211.
Step 4: 5'-Methylthioadenosine => 5-Methylthio-D-ribose. 5'-Methylthioadenosine + H2O <=> Adenine + 5-Methylthio-D-ribose (R01401, EC 3.2.2.16). Catalysed by 5'-methylthioadenosine nucleosidase: 108474555.
Step 5: 5-Methylthio-D-ribose => S-Methyl-5-thio-D-ribose 1-phosphate. ATP + 5-Methylthio-D-ribose <=> ADP + S-Methyl-5-thio-D-ribose 1-phosphate (R04143, EC 2.7.1.100). Catalysed by 5-methylthioribose kinase: 108477290, 108479925, 108485025.
Step 6: S-Methyl-5-thio-D-ribose 1-phosphate <=> S-Methyl-5-thio-D-ribulose 1-phosphate (R04420, EC 5.3.1.23). Catalysed by methylthioribose-1-phosphate isomerase: 108461517, 108466486.
Step 7: S-Methyl-5-thio-D-ribulose 1-phosphate => 2,3-Diketo-5-methylthiopentyl-1-phosphate. S-Methyl-5-thio-D-ribulose 1-phosphate <=> 2,3-Diketo-5-methylthiopentyl-1-phosphate + H2O (R07392, EC 4.2.1.109). Catalysed by methylthioribulose-1-phosphate dehydratase: 108472026; methylthioribulose 1-phosphate dehydratase / enolase-phosphatase E1: 108483756, 108462648, 108461442.
Step 8: 2,3-Diketo-5-methylthiopentyl-1-phosphate => 2-Hydroxy-3-keto-5-methylthiopentenyl-1-phosphate. Reaction R07393. No gene is listed for this step.
Step 9: 2-Hydroxy-3-keto-5-methylthiopentenyl-1-phosphate => 1,2-Dihydroxy-5-(methylthio)pent-1-en-3-one. Reaction R07394. No gene is listed for this step.
* Alternative to steps 8-9: 2,3-Diketo-5-methylthiopentyl-1-phosphate => 1,2-Dihydroxy-5-(methylthio)pent-1-en-3-one. 2,3-Diketo-5-methylthiopentyl-1-phosphate + H2O <=> 1,2-Dihydroxy-5-(methylthio)pent-1-en-3-one + Orthophosphate (R07395, EC 3.1.3.77). Catalysed by methylthioribulose 1-phosphate dehydratase / enolase-phosphatase E1: 108483756, 108462648, 108461442.
Step 10: 1,2-Dihydroxy-5-(methylthio)pent-1-en-3-one => 4-Methylthio-2-oxobutanoic acid. 1,2-Dihydroxy-5-(methylthio)pent-1-en-3-one + Oxygen <=> 4-Methylthio-2-oxobutanoic acid + Formate (R07364, EC 1.13.11.54). Catalysed by 1,2-dihydroxy-3-keto-5-methylthiopentene dioxygenase: 108474605, 108450100.
Step 11: 4-Methylthio-2-oxobutanoic acid => L-Methionine. 4-Methylthio-2-oxobutanoic acid + L-Glutamate <=> L-Methionine + 2-Oxoglutarate (R07396, EC 2.6.1.5). Catalysed by tyrosine aminotransferase: 108474854, 108474596, 108461332, 108461540. Alternatively: L-Glutamine + 4-Methylthio-2-oxobutanoic acid <=> 2-Oxoglutaramate + L-Methionine (R12507, EC 2.6.1.117). Catalysed by L-glutamine---4-(methylsulfanyl)-2-oxobutanoate aminotransferase: 108460253.

Ethylene biosynthesis, methionine => ethylene (module M00368, complete in this genome):
Step 1: L-Methionine => S-Adenosyl-L-methionine. Reaction R00177 (108479327, 108476119, 108469772, 108474067, 108471143, 108458097, 108458124, 108450559, 108453050), as in step 1 of module M00034.
Step 2: S-Adenosyl-L-methionine => 1-Aminocyclopropane-1-carboxylate. S-Adenosyl-L-methionine <=> 1-Aminocyclopropane-1-carboxylate + 5'-Methylthioadenosine (R00179, EC 4.4.1.14). Catalysed by 1-aminocyclopropane-1-carboxylate synthase: 108472862, 108469270, 108478912, 108472553, 108485771, 108451870; 1-aminocyclopropane-1-carboxylate synthase 1/2/6: 108478985, 108487597, 108469142, 108450653, 108465156, 108464961.
Step 3: 1-Aminocyclopropane-1-carboxylate => Ethylene. 1-Aminocyclopropane-1-carboxylate + Ascorbate + Oxygen <=> Ethylene + Cyanide ion + Dehydroascorbate + CO2 + 2 H2O (R07214, EC 1.14.17.4). Catalysed by aminocyclopropanecarboxylate oxidase: 108472809, 108482076, 108483351, 108481125, 108452932, 108467901, 108466969, 108484630, 108489640, 108456403.

Cysteine biosynthesis, serine => cysteine (module M00021, complete in this genome):
Step 1: L-Serine <=> O-Acetyl-L-serine. L-Serine + Acetyl-CoA <=> O-Acetyl-L-serine + CoA (R00586, EC 2.3.1.30). Catalysed by serine O-acetyltransferase: 108483295, 108483085, 108461842, 108463761.
Step 2: O-Acetyl-L-serine + Hydrogen sulfide => L-Cysteine. O-Acetyl-L-serine + Hydrogen sulfide <=> L-Cysteine + Acetate (R00897, EC 2.5.1.47). Catalysed by cysteine synthase: 108489559, 108470187, 108461273, 108453999, 108456754, 108463981, 108464016; L-3-cyanoalanine synthase/ cysteine synthase: 108473707, 108473708.

Methionine biosynthesis, aspartate => homoserine => methionine (module M00017, partly present):
Step 1: L-Aspartate => 4-Phospho-L-aspartate. ATP + L-Aspartate <=> ADP + 4-Phospho-L-aspartate (R00480, EC 2.7.2.4). Catalysed by aspartate kinase: 108457432, 108476875; bifunctional aspartokinase / homoserine dehydrogenase 1: 108469815, 108465714.
Step 2: 4-Phospho-L-aspartate => L-Aspartate 4-semialdehyde. L-Aspartate 4-semialdehyde + Orthophosphate + NADP+ <=> 4-Phospho-L-aspartate + NADPH + H+ (R02291, EC 1.2.1.11). Catalysed by aspartate-semialdehyde dehydrogenase: 108461227, 108465202.
Step 3: L-Aspartate 4-semialdehyde <=> L-Homoserine. L-Homoserine + NAD+ <=> L-Aspartate 4-semialdehyde + NADH + H+ (R01773, EC 1.1.1.3). Catalysed by bifunctional aspartokinase / homoserine dehydrogenase 1: 108469815, 108465714. Alternatively: L-Homoserine + NADP+ <=> L-Aspartate 4-semialdehyde + NADPH + H+ (R01775, EC 1.1.1.3). Catalysed by bifunctional aspartokinase / homoserine dehydrogenase 1: 108469815, 108465714.
Step 4: L-Homoserine <=> O-Succinyl-L-homoserine. Reaction R01777. No gene is listed for this step.
Step 5: O-Succinyl-L-homoserine => L-Cystathionine. O-Succinyl-L-homoserine + L-Cysteine <=> L-Cystathionine + Succinate (R03260, EC 2.5.1.48). Catalysed by cystathionine gamma-synthase: 108487576, 108460914.
Step 6: From the product of step 3: L-Homoserine => O-Phospho-L-homoserine. ATP + L-Homoserine <=> ADP + O-Phospho-L-homoserine (R01771, EC 2.7.1.39). Catalysed by homoserine kinase: 108476016.
Step 7: O-Phospho-L-homoserine => L-Cystathionine. Reaction R13363. No gene is listed for this step.
Step 8: L-Cystathionine => L-Homocysteine. L-Cystathionine + H2O <=> L-Homocysteine + Ammonia + Pyruvate (R01286, EC 4.4.1.13). Catalysed by cysteine-S-conjugate beta-lyase: 108470475.
Step 9: L-Homocysteine => L-Methionine. 5-Methyltetrahydropteroyltri-L-glutamate + L-Homocysteine <=> Tetrahydropteroyltri-L-glutamate + L-Methionine (R04405, EC 2.1.1.14). Catalysed by 5-methyltetrahydropteroyltriglutamate--homocysteine methyltransferase: 108469615, 108457383, 108473571, 108460205, 108463815, 108464135.

Methionine degradation (module M00035, partly present):
Step 1: L-Methionine => S-Adenosyl-L-methionine. Reaction R00177 (108479327, 108476119, 108469772, 108474067, 108471143, 108458097, 108458124, 108450559, 108453050), as in step 1 of module M00034.
Step 2: S-Adenosyl-L-methionine => S-Adenosyl-L-homocysteine. S-Adenosyl-L-methionine + DNA cytosine <=> S-Adenosyl-L-homocysteine + 5-Methylcytosine in DNA (R04858, EC 2.1.1.37). Catalysed by DNA (cytosine-5)-methyltransferase 1: 108469875, 108460481, 108453647, 108464084; DNA (cytosine-5)-methyltransferase 3: 108453111.
Step 3: S-Adenosyl-L-homocysteine => L-Homocysteine. S-Adenosyl-L-homocysteine + H2O <=> Adenosine + L-Homocysteine (R00192, EC 3.13.2.1). Catalysed by adenosylhomocysteinase: 108480385, 108489186, 108474868, 108456749.
Step 4: L-Serine + L-Homocysteine => L-Cystathionine. Reaction R01290. No gene is listed for this step.

Further reactions:
* L-Methionine => Methanethiol. L-Methionine + H2O <=> Methanethiol + Ammonia + 2-Oxobutanoate (R00654, EC 4.4.1.11). Catalysed by methionine-gamma-lyase: 108479904, 108456338, 108455437.
* L-Methionine => 4-Methylthio-2-oxobutanoic acid. L-Methionine + Indolepyruvate <=> 4-Methylthio-2-oxobutanoic acid + L-Tryptophan (R12055, EC 2.6.1.-). Catalysed by aromatic aminotransferase: 108453659.
* S-Adenosyl-L-methionine => Nicotianamine + 5'-Methylthioadenosine. 3 S-Adenosyl-L-methionine <=> 3 5'-Methylthioadenosine + Nicotianamine (R00075, EC 2.5.1.43). Catalysed by nicotianamine synthase: 108468137, 108469508, 108472923, 108485933, 108463453.
* 1,2-Dihydroxy-5-(methylthio)pent-1-en-3-one => 3-(Methylthio)propanoate. 1,2-Dihydroxy-5-(methylthio)pent-1-en-3-one + Oxygen <=> 3-(Methylthio)propanoate + Formate + CO (R07363, EC 1.13.11.53). Catalysed by 1,2-dihydroxy-3-keto-5-methylthiopentene dioxygenase: 108474605, 108450100.
* L-Homocysteine => L-Methionine. S-Methyl-L-methionine + L-Homocysteine <=> 2 L-Methionine (R11063, EC 2.1.1.10). Catalysed by homocysteine S-methyltransferase: 108474827, 108470042, 108474797.
* O-Acetyl-L-homoserine => L-Homocysteine. O-Acetyl-L-homoserine + Thiosulfate + Thioredoxin + H+ <=> L-Homocysteine + Sulfite + Thioredoxin disulfide + Acetate (R02026). Catalysed by cystathionine gamma-synthase: 108487576, 108460914.
* O-Acetyl-L-homoserine => L-Cystathionine. O-Acetyl-L-homoserine + L-Cysteine <=> L-Cystathionine + Acetate (R03217, EC 2.5.1.48). Catalysed by cystathionine gamma-synthase: 108487576, 108460914.
* O-Succinyl-L-homoserine => 2-Oxobutanoate. O-Succinyl-L-homoserine + H2O <=> 2-Oxobutanoate + Succinate + Ammonia (R00999, EC 2.5.1.48). Catalysed by cystathionine gamma-synthase: 108487576, 108460914.
* 2-Oxobutanoate <=> (S)-2-Aminobutanoate. (S)-2-Aminobutanoate + 2-Oxoglutarate <=> 2-Oxobutanoate + L-Glutamate (R10991, EC 2.6.1.42). Catalysed by branched-chain amino acid aminotransferase: 108484743, 108466951, 108473742, 108475731, 108450202, 108451871, 108466586.
* (S)-2-Aminobutanoate => gamma-L-Glutamyl-L-2-aminobutyrate. ATP + L-Glutamate + (S)-2-Aminobutanoate <=> ADP + Orthophosphate + gamma-L-Glutamyl-L-2-aminobutyrate (R10993, EC 6.3.2.2). Catalysed by glutamate---cysteine ligase: 108457276.
* gamma-L-Glutamyl-L-2-aminobutyrate => Ophthalmate. ATP + gamma-L-Glutamyl-L-2-aminobutyrate + Glycine <=> ADP + Orthophosphate + Ophthalmate (R10994, EC 6.3.2.3). Catalysed by glutathione synthase: 108470560.
* 2-Oxobutanoate <=> (S)-2-Aminobutanoate. L-Alanine + 2-Oxobutanoate <=> Pyruvate + (S)-2-Aminobutanoate (R10992, EC 2.6.1.44). Catalysed by alanine-glyoxylate transaminase / (R)-3-amino-2-methylpropionate-pyruvate transaminase: 108474449, 108489650, 108488629, 108454044.
* O-Succinyl-L-homoserine => L-Homocysteine. O-Succinyl-L-homoserine + Hydrogen sulfide <=> L-Homocysteine + Succinate (R01288, EC 2.5.1.48). Catalysed by cystathionine gamma-synthase: 108487576, 108460914.
* L-Cysteine <=> Pyruvate. L-Cysteine + H2O <=> Hydrogen sulfide + Pyruvate + Ammonia (R00782, EC 4.4.1.13, 4.4.1.28). Catalysed by cysteine-S-conjugate beta-lyase: 108470475; L-cysteine desulfhydrase: 108479955, 108474143, 108467707.
* 3-Sulfino-L-alanine => 3-Sulfinylpyruvate. 3-Sulfino-L-alanine + 2-Oxoglutarate <=> 3-Sulfinylpyruvate + L-Glutamate (R02619, EC 2.6.1.1). Catalysed by aspartate aminotransferase, chloroplastic: 108474060, 108484612; aspartate aminotransferase, cytoplasmic: 108486696, 108450294, 108452303; aspartate aminotransferase, mitochondrial: 108456935, 108488684.
* Mercaptopyruvate => 3-Mercaptolactate. 3-Mercaptolactate + NAD+ <=> Mercaptopyruvate + NADH + H+ (R03104, EC 1.1.1.27). Catalysed by L-lactate dehydrogenase: 108467786, 108478309, 108465516.
* Mercaptopyruvate => Pyruvate. Mercaptopyruvate + Thioredoxin <=> Hydrogen sulfide + Pyruvate + Thioredoxin disulfide (R03105, EC 2.8.1.2). Catalysed by thiosulfate/3-mercaptopyruvate sulfurtransferase: 108464183.
* L-Cysteine <=> Mercaptopyruvate. L-Cysteine + 2-Oxoglutarate <=> Mercaptopyruvate + Glutamate (R00896, EC 2.6.1.1). Catalysed by aspartate aminotransferase, chloroplastic: 108474060, 108484612; aspartate aminotransferase, cytoplasmic: 108486696, 108450294, 108452303; aspartate aminotransferase, mitochondrial: 108456935, 108488684.
* L-Cysteate <=> 3-Sulfopyruvate. L-Cysteate + 2-Oxoglutarate <=> 3-Sulfopyruvate + L-Glutamate (R02433, EC 2.6.1.1). Catalysed by aspartate aminotransferase, chloroplastic: 108474060, 108484612; aspartate aminotransferase, cytoplasmic: 108486696, 108450294, 108452303; aspartate aminotransferase, mitochondrial: 108456935, 108488684.
* D-Cysteine => Pyruvate. D-Cysteine + H2O <=> Hydrogen sulfide + Ammonia + Pyruvate (R01874, EC 4.4.1.15). Catalysed by D-cysteine desulfhydrase: 108477258, 108457202.
* L-Cystine => Thiocysteine. L-Cystine + H2O <=> Pyruvate + Ammonia + Thiocysteine (R02408, EC 4.4.1.13). Catalysed by cysteine-S-conjugate beta-lyase: 108470475.
* O-Phospho-L-serine <=> 3-Phosphonooxypyruvate. O-Phospho-L-serine + 2-Oxoglutarate <=> 3-Phosphonooxypyruvate + L-Glutamate (R04173, EC 2.6.1.52). Catalysed by phosphoserine aminotransferase: 108466999.
* 3-Phosphonooxypyruvate <=> 3-Phospho-D-glycerate. 3-Phospho-D-glycerate + NAD+ <=> 3-Phosphonooxypyruvate + NADH + H+ (R01513, EC 1.1.1.95). Catalysed by D-3-phosphoglycerate dehydrogenase / 2-oxoglutarate reductase: 108479886, 108486367, 108484569, 108460062.
* O-Phospho-L-serine => L-Cysteine. O-Phospho-L-serine + Hydrogen sulfide <=> L-Cysteine + Orthophosphate (R07274, EC 2.5.1.47). Catalysed by cysteine synthase: 108489559, 108470187, 108461273, 108453999, 108456754, 108463981, 108464016.
* O-Acetyl-L-serine => S-Sulfo-L-cysteine. O-Acetyl-L-serine + Thiosulfate <=> S-Sulfo-L-cysteine + Acetate (R03132, EC 2.5.1.144). Catalysed by S-sulfo-L-cysteine synthase (O-acetyl-L-serine-dependent): 108464072.
* (2R)-3-Sulfolactate <=> 3-Sulfopyruvate. (2R)-3-Sulfolactate + NAD+ <=> 3-Sulfopyruvate + NADH + H+ (R07136, EC 1.1.1.37). Catalysed by malate dehydrogenase: 108480091, 108482748, 108476189, 108456316; malate dehydrogenase: 108483397, 108469458, 108467047, 108480222, 108453642, 108458189, 108453250.

Compounds on the reference map, across all species:
S-Adenosyl-L-methionine; S-Adenosyl-L-homocysteine; Pyruvate; L-Alanine; L-Aspartate; Glutathione; Sulfate; L-Serine; L-Methionine; Sulfite; L-Cysteine; 2-Oxobutanoate; L-Homocysteine; 5'-Methylthioadenosine; 3-Phospho-D-glycerate; L-Homoserine; Hydrogen sulfide; Methanethiol; L-Aspartate 4-semialdehyde; L-Cystine; L-Cysteate; 3-Sulfino-L-alanine; D-Cysteine; Mercaptopyruvate; O-Acetyl-L-serine; O-Phospho-L-serine; O-Acetyl-L-homoserine; O-Succinyl-L-homoserine; S-Adenosylmethioninamine; 4-Methylthio-2-oxobutanoic acid; 1-Aminocyclopropane-1-carboxylate; L-Homocystine; Thiocysteine; Dehydroalanine; L-Cystathionine; (S)-2-Aminobutanoate; L-Methionine S-oxide; 4-Phospho-L-aspartate; 5-Methylthio-D-ribose; N-Formylmethionine; 3-Phosphonooxypyruvate; S-Inosyl-L-homocysteine; S-Ribosyl-L-homocysteine; S-Methyl-5-thio-D-ribose 1-phosphate; S-Methyl-5-thio-D-ribulose 1-phosphate; Nicotianamine; Aminoacyl-L-methionine; S-Glutathionyl-L-cysteine; 3-Sulfinylpyruvate; 3-Sulfopyruvate; 3-Mercaptolactate; S-Sulfo-L-cysteine; Ethylene; 3-(Methylthio)propanoate; Sulfur dioxide; 1-Deoxy-D-xylulose 5-phosphate; HSO3-; (S)-3-Sulfolactate; (2R)-3-Sulfolactate; 1,2-Dihydroxy-5-(methylthio)pent-1-en-3-one; 2,3-Diketo-5-methylthiopentyl-1-phosphate; 2-Hydroxy-3-keto-5-methylthiopentenyl-1-phosphate; N-Acyl-L-homoserine lactone; 5'-S-Methyl-5'-thioinosine; gamma-L-Glutamyl-L-2-aminobutyrate; Ophthalmate; S-Methyl-1-thio-D-xylulose 5-phosphate

Modules complete in this genome:
* Cysteine biosynthesis, serine => cysteine (M00021)
* Ethylene biosynthesis, methionine => ethylene (M00368)
* Methionine salvage pathway (M00034)

Related pathways:
* Glycolysis / Gluconeogenesis; Alanine, aspartate and glutamate metabolism; Glycine, serine and threonine metabolism; Valine, leucine and isoleucine biosynthesis; Taurine and hypotaurine metabolism; Glutathione metabolism; Pyruvate metabolism; Propanoate metabolism; Pantothenate and CoA biosynthesis; Terpenoid backbone biosynthesis; Sulfur metabolism
